L-tryptophan biosynthesis in Shimwellia blattae DSM 4481 = NBRC 105725

Class: Amino-acid biosynthesis. Proteins placed by automatic annotation (unreviewed entries).

Sub-pathway: L-tryptophan from chorismate
Step 1 of 5: anthranilate synthase (EC 4.1.3.27). Genes: trpE (EBL_c16110, I2B851)
  chorismate + L-glutamine = anthranilate + pyruvate + L-glutamate + H(+) [RHEA:21732]
Step 2 of 5: anthranilate phosphoribosyltransferase (EC 2.4.2.18); anthranilate synthase (EC 4.1.3.27). Genes: trpD (EBL_c16100, I2B850)
  N-(5-phospho-beta-D-ribosyl)anthranilate + diphosphate = 5-phospho-alpha-D-ribose 1-diphosphate + anthranilate [RHEA:11768]
  chorismate + L-glutamine = anthranilate + pyruvate + L-glutamate + H(+) [RHEA:21732]
Step 4 of 5: indole-3-glycerol-phosphate synthase (EC 4.1.1.48); phosphoribosylanthranilate isomerase (EC 5.3.1.24). Genes: trpC (EBL_c16090, I2B849)
  1-(2-carboxyphenylamino)-1-deoxy-D-ribulose 5-phosphate + H(+) = (1S,2R)-1-C-(indol-3-yl)glycerol 3-phosphate + CO2 + H2O [RHEA:23476]
  N-(5-phospho-beta-D-ribosyl)anthranilate = 1-(2-carboxyphenylamino)-1-deoxy-D-ribulose 5-phosphate [RHEA:21540]
Step 5 of 5: tryptophan synthase (EC 4.2.1.20). Genes: trpA (EBL_c16070, I2B847), trpB (EBL_c16080, I2B848)
  (1S,2R)-1-C-(indol-3-yl)glycerol 3-phosphate + L-serine = D-glyceraldehyde 3-phosphate + L-tryptophan + H2O [RHEA:10532]
